L-proline biosynthesis in Lentilactobacillus kisonensis DSM 19906 = JCM 15041

Class: Amino-acid biosynthesis. Proteins placed by automatic annotation (unreviewed entries).

Sub-pathway: L-glutamate 5-semialdehyde from L-glutamate
Step 1 of 2: glutamate 5-kinase (EC 2.7.2.11). Genes: proB (FC98_GL001406, A0A0R1NJ42)
  L-glutamate + ATP = L-glutamyl 5-phosphate + ADP [RHEA:14877]
Step 2 of 2: glutamate-5-semialdehyde dehydrogenase (EC 1.2.1.41). Genes: proA (FC98_GL001407, A0A0R1NJU8)
  L-glutamate 5-semialdehyde + phosphate + NADP(+) = L-glutamyl 5-phosphate + NADPH + H(+) [RHEA:19541]

Sub-pathway: L-proline from L-glutamate 5-semialdehyde
Step 1 of 1: pyrroline-5-carboxylate reductase (EC 1.5.1.2). Genes: proC (FC98_GL000495, A0A0R1NND4)
  L-proline + NAD(+) = (S)-1-pyrroline-5-carboxylate + NADH + 2 H(+) [RHEA:14105]
  L-proline + NADP(+) = (S)-1-pyrroline-5-carboxylate + NADPH + 2 H(+) [RHEA:14109]
